Organism: Sphenodon punctatus. Proteins placed by automatic annotation (unreviewed entries).

Member: deoxyhypusine monooxygenase (EC 1.14.99.29). Genes: DOHH (A0A8D0HJ27)
  [eIF5A protein]-deoxyhypusine + AH2 + O2 = [eIF5A protein]-hypusine + A + H2O [RHEA:14101]

Pathway: eIF5A hypusination (protein modification) in Sphenodon punctatus.
